Pathway: Biosynthesis of unsaturated fatty acids - Ascochyta rabiei
KEGG pathway arab01040
Organism: Ascochyta rabiei (Eukaryotes > Fungi > Ascomycetes > Dothideomycetes)
Genes are placed on KEGG's reference pathway by orthology. The organism may not use every step.
Class: Metabolism > Lipid metabolism

[beta-Oxidation, peroxisome, VLCFA (module M00861, partly present)]
Step 1: (6Z,9Z,12Z,15Z,18Z,21Z)-Tetracosahexaenoyl-CoA => (2E,6Z,9Z,12Z,15Z,18Z,21Z)-Tetracosaheptaenoyl-CoA. (6Z,9Z,12Z,15Z,18Z,21Z)-Tetracosahexaenoyl-CoA + Oxygen <=> (2E,6Z,9Z,12Z,15Z,18Z,21Z)-Tetracosaheptaenoyl-CoA + Hydrogen peroxide (R07934, EC 1.3.3.6). Catalysed by acyl-CoA oxidase: EKO05_0007160.
Step 2: (2E,6Z,9Z,12Z,15Z,18Z,21Z)-Tetracosaheptaenoyl-CoA => (3R,6Z,9Z,12Z,15Z,18Z,21Z)-3-Hydroxytetracosahexaenoyl-CoA. Reaction R07935. No gene is listed for this step.
Step 3: (3R,6Z,9Z,12Z,15Z,18Z,21Z)-3-Hydroxytetracosahexaenoyl-CoA => (6Z,9Z,12Z,15Z,18Z,21Z)-3-Oxotetracosahexaenoyl-CoA. Reaction R07936. No gene is listed for this step.
Step 4: (6Z,9Z,12Z,15Z,18Z,21Z)-3-Oxotetracosahexaenoyl-CoA => (4Z,7Z,10Z,13Z,16Z,19Z)-Docosahexaenoyl-CoA. (4Z,7Z,10Z,13Z,16Z,19Z)-Docosahexaenoyl-CoA + Acetyl-CoA <=> CoA + (6Z,9Z,12Z,15Z,18Z,21Z)-3-Oxotetracosahexaenoyl-CoA (R07937, EC 2.3.1.16, 2.3.1.176). Catalysed by acetyl-CoA acyltransferase 1: EKO05_0000684, EKO05_0005022, EKO05_0005721, EKO05_0006631; sterol carrier protein 2: EKO05_0007578, EKO05_0010783.
Step 5: New starting compound: (6Z,9Z,12Z,15Z,18Z)-Tetracosapentaenoyl-CoA => (2E,6Z,9Z,12Z,15Z,18Z)-Tetracosahexaenoyl-CoA. (6Z,9Z,12Z,15Z,18Z)-Tetracosapentaenoyl-CoA + Oxygen <=> (2E,6Z,9Z,12Z,15Z,18Z)-Tetracosahexaenoyl-CoA + Hydrogen peroxide (R07950, EC 1.3.3.6). Catalysed by acyl-CoA oxidase: EKO05_0007160.
Step 6: (2E,6Z,9Z,12Z,15Z,18Z)-Tetracosahexaenoyl-CoA => (3R,6Z,9Z,12Z,15Z,18Z)-3-Hydroxytetracosapentaenoyl-CoA. Reaction R07951. No gene is listed for this step.
Step 7: (3R,6Z,9Z,12Z,15Z,18Z)-3-Hydroxytetracosapentaenoyl-CoA => (6Z,9Z,12Z,15Z,18Z)-3-Oxotetracosapentaenoyl-CoA. Reaction R07952. No gene is listed for this step.
Step 8: (6Z,9Z,12Z,15Z,18Z)-3-Oxotetracosapentaenoyl-CoA => (4Z,7Z,10Z,13Z,16Z)-Docosapentaenoyl-CoA. (4Z,7Z,10Z,13Z,16Z)-Docosapentaenoyl-CoA + Acetyl-CoA <=> CoA + (6Z,9Z,12Z,15Z,18Z)-3-Oxotetracosapentaenoyl-CoA (R07953, EC 2.3.1.16, 2.3.1.176). Catalysed by acetyl-CoA acyltransferase 1: EKO05_0000684, EKO05_0005022, EKO05_0005721, EKO05_0006631; sterol carrier protein 2: EKO05_0007578, EKO05_0010783.

[Further reactions]
- Palmitoyl-CoA => 3-Oxostearoyl-CoA + CO2 + CoA. Malonyl-CoA + Palmitoyl-CoA <=> 3-Oxostearoyl-CoA + CoA + CO2 (R07758, EC 2.3.1.199). Catalysed by fatty acid elongase 3: EKO05_0010072.
- 3-Oxostearoyl-CoA + NADPH + H+ => NADP+ + 3-Hydroxyoctadecanoyl-CoA. 3-Oxostearoyl-CoA + NADPH + H+ <=> 3-Hydroxyoctadecanoyl-CoA + NADP+ (R07759, EC 1.1.1.330). Catalysed by 17beta-estradiol 17-dehydrogenase / very-long-chain 3-oxoacyl-CoA reductase: EKO05_0011148.
- 3-Hydroxyoctadecanoyl-CoA => (2E)-Octadecenoyl-CoA. 3-Hydroxyoctadecanoyl-CoA <=> (2E)-Octadecenoyl-CoA + H2O (R07760, EC 4.2.1.134). Catalysed by very-long-chain (3R)-3-hydroxyacyl-CoA dehydratase: EKO05_0005536, EKO05_0011539.
- NADPH + H+ + (2E)-Octadecenoyl-CoA => Stearoyl-CoA. (2E)-Octadecenoyl-CoA + NADPH + H+ <=> Stearoyl-CoA + NADP+ (R07761, EC 1.3.1.93). Catalysed by very-long-chain enoyl-CoA reductase: EKO05_0006507.
- Stearoyl-CoA => Oleoyl-CoA. Stearoyl-CoA + 2 Ferrocytochrome b5 + Oxygen + 2 H+ <=> Oleoyl-CoA + 2 Ferricytochrome b5 + 2 H2O (R02222, EC 1.14.19.1). Catalysed by stearoyl-CoA desaturase (Delta-9 desaturase): EKO05_0009836, EKO05_0011125.
- Links Oleoyl-CoA and Linoleoyl-CoA. Oleoyl-CoA + 2 Ferrocytochrome b5 + Oxygen + 2 H+ <=> Linoleoyl-CoA + 2 Ferricytochrome b5 + 2 H2O (R11043, EC 1.14.19.6). Catalysed by omega-6 fatty acid desaturase / acyl-lipid omega-6 desaturase (Delta-12 desaturase): EKO05_0008621.
- Links Linoleoyl-CoA and (9Z,12Z,15Z)-Octadecatrienoyl-CoA. Linoleoyl-CoA + 2 Ferrocytochrome b5 + Oxygen + 2 H+ <=> (9Z,12Z,15Z)-Octadecatrienoyl-CoA + 2 Ferricytochrome b5 + 2 H2O (R12205, EC 1.14.19.-). Catalysed by bifunctional Delta-12/omega-3 fatty acid desaturase: EKO05_0004585.
- Palmitoyl-CoA => Palmitoleoyl-CoA. Palmitoyl-CoA + 2 Ferrocytochrome b5 + Oxygen + 2 H+ <=> Palmitoleoyl-CoA + 2 Ferricytochrome b5 + 2 H2O (R12173, EC 1.14.19.1). Catalysed by stearoyl-CoA desaturase (Delta-9 desaturase): EKO05_0009836, EKO05_0011125.

[Compounds on the reference map, across all species]
Palmitoyl-CoA; Arachidonate; Hexadecanoic acid; Stearoyl-CoA; Oleoyl-CoA; (9Z)-Octadecenoic acid; Oleoyl-[acyl-carrier protein]; Octadecanoic acid; Linoleate; Eicosanoyl-CoA; Linoleoyl-CoA; Arachidonyl-CoA; gamma-Linolenoyl-CoA; Dihomo-gamma-linolenate; 8,11,14-Eicosatrienoyl-CoA; Octadecanoyl-[acyl-carrier protein]; Hexadecanoyl-[acp]; Icosanoic acid; (6Z,9Z,12Z)-Octadecatrienoic acid; (9Z,12Z,15Z)-Octadecatrienoic acid; (5Z,8Z,11Z,14Z,17Z)-Icosapentaenoic acid; (4Z,7Z,10Z,13Z,16Z,19Z)-Docosahexaenoic acid; Docosanoic acid; Erucic acid; Tetracosanoic acid; (15Z)-Tetracosenoic acid; Linoleoyl-[acyl-carrier protein]; alpha-Linolenoyl-ACP; (9Z,12Z,15Z)-Octadecatrienoyl-CoA; (6Z,9Z,12Z,15Z)-Octadecatetraenoyl-CoA; (8Z,11Z,14Z,17Z)-Icosatetraenoyl-CoA; (5Z,8Z,11Z,14Z,17Z)-Icosapentaenoyl-CoA; (7Z,10Z,13Z,16Z,19Z)-Docosapentaenoyl-CoA; (9Z,12Z,15Z,18Z,21Z)-Tetracosapentaenoyl-CoA; (6Z,9Z,12Z,15Z,18Z,21Z)-Tetracosahexaenoyl-CoA; (4Z,7Z,10Z,13Z,16Z,19Z)-Docosahexaenoyl-CoA; (7Z,10Z,13Z,16Z)-Docosatetraenoyl-CoA; (9Z,12Z,15Z,18Z)-Tetracosatetraenoyl-CoA; (6Z,9Z,12Z,15Z,18Z)-Tetracosapentaenoyl-CoA; (4Z,7Z,10Z,13Z,16Z)-Docosapentaenoyl-CoA; (11Z,14Z,17Z)-Icosatrienoyl-CoA; (11Z,14Z)-Icosadienoyl-CoA; (7Z,10Z,13Z,16Z,19Z)-Docosapentaenoic acid; Icosatrienoic acid; Icosadienoic acid; Icosenoic acid; Adrenic acid; Docosanoyl-CoA; Tetracosanoyl-CoA; Icosenoyl-CoA; Docosenoyl-CoA; Tetracosenoyl-CoA; (13Z,16Z)-Docosadienoic acid; (13Z,16Z)-Docosadienoyl-CoA; Ximenoyl-CoA; Palmitoleoyl-CoA; Cerotoyl-CoA; Montanoyl-CoA; (6Z,9Z)-Octadecadienoyl-CoA; (8Z,11Z)-Icosadienoyl-CoA; (5Z,8Z,11Z)-Icosatrienoyl-CoA; (7Z,10Z,13Z)-Docosatrienoyl-CoA; Sapienoyl-CoA; cis-Vaccenoyl-CoA; Paullinoyl-CoA; (11Z,14Z,17Z,20Z,23Z)-Hexacosapentaenoyl-CoA; (13Z,16Z,19Z,22Z,25Z)-Octacosapentaenoyl-CoA; (8Z,11Z,14Z,17Z,20Z,23Z)-Hexacosahexaenoyl-CoA; (10Z,13Z,16Z,19Z,22Z,25Z)-Octacosahexaenoyl-CoA; (11Z,14Z,17Z,20Z)-Hexacosatetraenoyl-CoA; (13Z,16Z,19Z,22Z)-Octacosatetraenoyl-CoA; (8Z,11Z,14Z,17Z,20Z)-Hexacosapentaenoyl-CoA; (10Z,13Z,16Z,19Z,22Z)-Octacosapentaenoyl-CoA; (6Z,9Z)-Hexadecadienoyl-CoA

[Modules complete in this genome]
- Fatty acid elongation in endoplasmic reticulum (M00415)
